A KEGG organism pathway
Organism: Klebsiella variicola DSM 15968 (Prokaryotes > Bacteria > Enterobacteria > Klebsiella)
Projected from a reference pathway through KEGG orthologs, so not all of it need apply to this organism.

Reactions:
  O-1-Alk-1-enyl-2-acyl-sn-glycero-3-phosphoethanolamine => 1-(1-Alkenyl)-sn-glycero-3-phosphoethanolamine. O-1-Alk-1-enyl-2-acyl-sn-glycero-3-phosphoethanolamine + H2O <=> 1-(1-Alkenyl)-sn-glycero-3-phosphoethanolamine + Carboxylate (R07379, EC 3.1.1.4). Catalysed by phospholipase A1/A2: SP68_15705.
  1-Radyl-2-acyl-sn-glycero-3-phosphocholine => 1-Organyl-2-lyso-sn-glycero-3-phosphocholine. 1-Radyl-2-acyl-sn-glycero-3-phosphocholine + H2O <=> 1-Organyl-2-lyso-sn-glycero-3-phosphocholine + Carboxylate (R07387, EC 3.1.1.4). Catalysed by phospholipase A1/A2: SP68_15705.

This pathway is Ether lipid metabolism - Klebsiella variicola DSM 15968.
KEGG pathway kvq00565
Class: Metabolism > Lipid metabolism
